One subsystem of EMBL GEMs Streptomyces griseoruber NRRL B 1818, a genome-scale metabolic model of Streptomyces griseoruber NRRL B 1818: 7 reactions and 9 genes.
The model file names no subsystems; reactions are grouped by the subsystem or pathway that their identifiers have in BiGG, VMH, KEGG or MetaCyc, so a group may be only a fragment of its pathway.

reaction | equation | compartment | EC | gene rule | PMID
4 Hydroxyphenylpyruvateoxygen oxidoreductase | 3-(4-Hydroxyphenyl)pyruvate + O2 => CO2 + Homogentisate | cytosol | 1.13.11.27 | WP_055638684.1 | -
Homogentisateoxygen 1 2 oxidoreductase  decyclizing | O2 + Homogentisate => H+ + 4 Maleylacetoacetate | cytosol | 1.13.11.5 | WP_055635413.1 | -
Maleylacetoacetate isomerase | 4 Maleylacetoacetate => 4 Fumarylacetoacetate | cytosol | 5.2.1.2 | - | -
Fumarylacetoacetase | H2O + 4 Fumarylacetoacetate => Acetoacetate + Fumarate + H+ | cytosol | 3.7.1.2 | WP_055631464.1 or WP_055635360.1 | -
5 carboxymethyl 2 hydroxymuconate delta isomerase | 5-Carboxymethyl-2-hydroxymuconate => 5-Carboxy-2-oxohept-3-enedioate | cytosol | 5.3.3.10 | - | -
2-hydroxyhepta-2,4-diene-1,7-dioate isomerase | 2-Hydroxyhepta-2-4-dienedioate <=> 2-Oxohept-3-ene-1,7-dioate | cytosol | - | WP_055633504.1 or WP_055637961.1 or WP_063788639.1 | -
2-oxo-hept-3-ene-1,7-dioate hydratase | H2O + 2-Oxohept-3-ene-1,7-dioate => 2,4-Dihydroxyhept-2-enedioate | cytosol | 4.2.1.- | WP_055636197.1 or WP_055638513.1 | -

Subsystem: Tyrosine metabolism